One subsystem of EMBL GEMs Aureimonas phyllosphaerae L9 753 KACC 16231 DSM 25026, a genome-scale metabolic model of Aureimonas phyllosphaerae L9 753 KACC 16231 DSM 25026: 145 reactions and 133 genes.
The model file names no subsystems; reactions are grouped by the subsystem or pathway that their identifiers have in BiGG, VMH, KEGG or MetaCyc, so a group may be only a fragment of its pathway.

reaction | equation | compartment | EC | gene rule | PMID
1,2 diacylglycerol transport via flipping (periplasm to cytoplasm, n-C14:0) | 1,2-Diacyl-sn-glycerol (ditetradecanoyl, n-C14:0) [periplasm] -> 1,2-Diacyl-sn-glycerol (ditetradecanoyl, n-C14:0) [cytosol] | several | - | - | -
1,2 diacylglycerol transport via flipping (periplasm to cytoplasm, n-C16:0) | 1,2-Diacyl-sn-glycerol (dihexadecanoyl, n-C16:0) [periplasm] -> 1,2-Diacyl-sn-glycerol (dihexadecanoyl, n-C16:0) [cytosol] | several | - | - | -
1,2 diacylglycerol transport via flipping (periplasm to cytoplasm, n-C16:1) | 1,2-Diacyl-sn-glycerol (dihexadec-9-enoyl, n-C16:1) [periplasm] -> 1,2-Diacyl-sn-glycerol (dihexadec-9-enoyl, n-C16:1) [cytosol] | several | - | - | -
1,2 diacylglycerol transport via flipping (periplasm to cytoplasm, n-C18:1) | 1,2-Diacyl-sn-glycerol (dioctadec-11-enoyl, n-C18:1) [periplasm] -> 1,2-Diacyl-sn-glycerol (dioctadec-11-enoyl, n-C18:1) [cytosol] | several | - | - | -
2-Acyl-sn-glycero-3-phosphoethanolamine (n-C16:0) transporter via facilitated diffusion (periplasm) | 2-Acyl-sn-glycero-3-phosphoethanolamine (n-C16:0) [periplasm] -> 2-Acyl-sn-glycero-3-phosphoethanolamine (n-C16:0) [cytosol] | several | - | - | -
2DHGLCNkt tpp | H+ [periplasm] + 2-Dehydro-D-gluconate [periplasm] -> H+ [cytosol] + 2-Dehydro-D-gluconate [cytosol] | several | - | - | -
D Glycerate 2 phosphate phosphate antiporter periplasm | Phosphate [cytosol] + D-Glycerate 2-phosphate [periplasm] -> D-Glycerate 2-phosphate [cytosol] + Phosphate [periplasm] | several | - | - | -
3 Phospho D glycerate phosphate antiporter periplasm | Phosphate [cytosol] + 3-Phospho-D-glycerate [periplasm] -> 3-Phospho-D-glycerate [cytosol] + Phosphate [periplasm] | several | - | - | -
4 hydroxyphenylacetate transport in via proton symport periplasm | H+ [periplasm] + 4-Hydroxyphenylacetate [periplasm] -> H+ [cytosol] + 4-Hydroxyphenylacetate [cytosol] | several | - | WP_090965253.1 | -
4-hydroxy-L-threonine transport | H+ [periplasm] + 4-Hydroxy-L-threonine [periplasm] <-> 4-Hydroxy-L-threonine [cytosol] + H+ [cytosol] | several | - | - | -
Cisaconitate transport periplasm | Cis-Aconitate [periplasm] -> Cis-Aconitate [cytosol] | several | - | - | -
Acetate reversible transport via proton symport (periplasm) | Acetate [periplasm] + H+ [periplasm] <-> Acetate [cytosol] + H+ [cytosol] | several | - | WP_090961202.1 | -
D-alanyl-D-alanine (DalaDala) transport via ABC system (periplasm) | ATP [cytosol] + H2O [cytosol] + D-Alanyl-D-alanine [periplasm] -> ADP [cytosol] + D-Alanyl-D-alanine [cytosol] + H+ [cytosol] + Phosphate [cytosol] | several | - | (WP_055890215.1 and WP_090961127.1 and WP_090961130.1 and WP_090961133.1 and WP_090961136.1) or (WP_090958724.1 and WP_090963244.1 and WP_090964936.1 and WP_090964938.1 and WP_090964970.1) or (WP_090958724.1 and WP_090964936.1 and WP_090964938.1 and WP_090964941.1 and WP_090964970.1) or (WP_090964936.1 and WP_090964938.1 and WP_090964940.1 and WP_090964941.1 and WP_090964970.1) or (WP_090964936.1 and WP_090964938.1 and WP_090964941.1 and WP_090964966.1 and WP_090964970.1) | -
Arsenite efflux via ATP hydrolysis (periplasm) | Arsenite [cytosol] + ATP [cytosol] + H2O [cytosol] -> ADP [cytosol] + H+ [cytosol] + Phosphate [cytosol] + Arsenite [periplasm] | several | 3.6.3.16 | WP_061934880.1 | -
Arsenate reversible transport via symport (periplasm) | H+ [periplasm] + Arsenate [periplasm] <-> Arsenate [cytosol] + H+ [cytosol] | several | - | - | -
L-aspartate transport via ABC system (periplasm) | ATP [cytosol] + H2O [cytosol] + L-Aspartate [periplasm] -> ADP [cytosol] + L-Aspartate [cytosol] + H+ [cytosol] + Phosphate [cytosol] | several | 3.6.3.21 | WP_090965995.1 and WP_090965997.1 and WP_090965999.1 and WP_090966001.1 | -
Aspartate transport via proton symport (2 H) (periplasm) | L-Aspartate [periplasm] + 2 H+ [periplasm] -> L-Aspartate [cytosol] + 2 H+ [cytosol] | several | - | WP_090961202.1 | -
L-aspartate transport in via proton symport (periplasm) | L-Aspartate [periplasm] + H+ [periplasm] -> L-Aspartate [cytosol] + H+ [cytosol] | several | - | WP_090965162.1 | -
Butanol transport via proton symport (periplasm) | H+ [periplasm] + Butanol [periplasm] <-> H+ [cytosol] + Butanol [cytosol] | several | - | - | -
Butanesulfonate transport via ABC system (periplasm) | ATP [cytosol] + H2O [cytosol] + Butanesulfonate [periplasm] -> ADP [cytosol] + Butanesulfonate [cytosol] + H+ [cytosol] + Phosphate [cytosol] | several | - | WP_090958663.1 and WP_090959157.1 and WP_090965400.1 | -
Benzoate transport in via proton symport (periplasm) | H+ [periplasm] + Benzoate [periplasm] -> H+ [cytosol] + Benzoate [cytosol] | several | - | WP_090961202.1 or WP_090965723.1 | -
L-Cysteinylglycine (Cys-Gly) transport via ABC system (periplasm) | ATP [cytosol] + H2O [cytosol] + Cys-Gly [periplasm] -> ADP [cytosol] + Cys-Gly [cytosol] + H+ [cytosol] + Phosphate [cytosol] | several | - | WP_055890215.1 and WP_090961127.1 and WP_090961130.1 and WP_090961133.1 and WP_090961136.1 | -
Choline transport via ABC system (periplasm) | ATP [cytosol] + H2O [cytosol] + Choline [periplasm] -> ADP [cytosol] + Choline [cytosol] + H+ [cytosol] + Phosphate [cytosol] | several | - | WP_090957978.1 and WP_090960770.1 and WP_090960772.1 and WP_090961272.1 | -
Choline transport via proton symport (periplasm) | Choline [periplasm] + H+ [periplasm] -> Choline [cytosol] + H+ [cytosol] | several | - | WP_090962468.1 | -
CO2 transporter via diffusion (periplasm) | CO2 [periplasm] <-> CO2 [cytosol] | several | - | none (spontaneous) | -
L-carnitine outward transport (H+ antiport) | L-Carnitine [periplasm] + H+ [periplasm] <-> L-Carnitine [cytosol] + H+ [cytosol] | several | - | WP_090963355.1 | -
Chromate transport via ABC system (periplasm) | ATP [cytosol] + H2O [cytosol] + Chromate [periplasm] -> ADP [cytosol] + H+ [cytosol] + Phosphate [cytosol] + Chromate [cytosol] | several | - | WP_090963682.1 and WP_090963684.1 and WP_090963686.1 and WP_090963688.1 | -
D-alanine transport in via proton symport (periplasm) | D-Alanine [periplasm] + H+ [periplasm] -> D-Alanine [cytosol] + H+ [cytosol] | several | - | - | -
D-arabinose transport via proton antiport (periplasm) | H+ [periplasm] + D Arabinose [cytosol] -> H+ [cytosol] + D Arabinose [periplasm] | several | - | WP_090960710.1 or WP_090965227.1 | -
Deoxy D ribose transport via proton symport periplasm | H+ [periplasm] + Deoxyribose [periplasm] <-> H+ [cytosol] + Deoxyribose [cytosol] | several | - | - | -
1-deoxy-d-xyluose transport | H+ [periplasm] + 1-deoxy-D-xylulose [periplasm] -> 1-deoxy-D-xylulose [cytosol] + H+ [cytosol] | several | - | - | -
Ethanesulfonate transport via ABC system (periplasm) | ATP [cytosol] + H2O [cytosol] + Ethanesulfonate [periplasm] -> ADP [cytosol] + Ethanesulfonate [cytosol] + H+ [cytosol] + Phosphate [cytosol] | several | - | WP_090958663.1 and WP_090959157.1 and WP_090965400.1 | -
Ethanol reversible transport via diffusion (periplasm) | Ethanol [periplasm] <-> Ethanol [cytosol] | several | - | none (spontaneous) | -
Iron (II) transport via ABC system (GTP) (periplasm) | GTP [cytosol] + H2O [cytosol] + Fe2+ [periplasm] -> Fe2+ [cytosol] + GDP [cytosol] + H+ [cytosol] + Phosphate [cytosol] | several | - | WP_090961429.1 | -
Iron (III) transport via ABC system (GTP) (periplasm) | GTP [cytosol] + H2O [cytosol] + Fe3+ [periplasm] -> Fe3+ [cytosol] + GDP [cytosol] + H+ [cytosol] + Phosphate [cytosol] | several | - | WP_090961429.1 | -
Enterochelin transport2 via ABC system periplasm | ATP [cytosol] + Enterochelin [cytosol] + H2O [cytosol] -> ADP [cytosol] + H+ [cytosol] + Phosphate [cytosol] + Enterochelin [periplasm] | several | - | WP_090963153.1 or WP_090966076.1 | -
Formamide transport | Formamide [cytosol] <-> Formamide [periplasm] | several | - | - | -
Fructoselysine transport via proton symport (periplasm) | Fructoselysine [periplasm] + H+ [periplasm] -> Fructoselysine [cytosol] + H+ [cytosol] | several | - | - | -
Fumarate transport via proton symport (2 H) (periplasm) | Fumarate [periplasm] + 2 H+ [periplasm] -> Fumarate [cytosol] + 2 H+ [cytosol] | several | - | WP_090961202.1 | -
Sn-glycerol-3-phosphocholine transport via ABC system (periplasm) | ATP [cytosol] + H2O [cytosol] + Sn-Glycero-3-phosphocholine [periplasm] -> ADP [cytosol] + Sn-Glycero-3-phosphocholine [cytosol] + H+ [cytosol] + Phosphate [cytosol] | several | - | (WP_090957940.1 and WP_090960742.1 and WP_090960744.1 and WP_090960747.1) or (WP_090960739.1 and WP_090960742.1 and WP_090960744.1 and WP_090960747.1) or (WP_090960742.1 and WP_090960744.1 and WP_090960747.1 and WP_090965939.1) | -
Sn-glycerol-3-phosphoethanolamine transport via ABC system (periplasm) | ATP [cytosol] + H2O [cytosol] + Sn-Glycero-3-phosphoethanolamine [periplasm] -> ADP [cytosol] + Sn-Glycero-3-phosphoethanolamine [cytosol] + H+ [cytosol] + Phosphate [cytosol] | several | - | (WP_090957940.1 and WP_090960742.1 and WP_090960744.1 and WP_090960747.1) or (WP_090960739.1 and WP_090960742.1 and WP_090960744.1 and WP_090960747.1) or (WP_090960742.1 and WP_090960744.1 and WP_090960747.1 and WP_090965939.1) | -
Sn-glycerol-3-phosphoglycerol transport via ABC system (periplasm) | ATP [cytosol] + H2O [cytosol] + Glycerophosphoglycerol [periplasm] -> ADP [cytosol] + Glycerophosphoglycerol [cytosol] + H+ [cytosol] + Phosphate [cytosol] | several | - | (WP_090957940.1 and WP_090960742.1 and WP_090960744.1 and WP_090960747.1) or (WP_090960739.1 and WP_090960742.1 and WP_090960744.1 and WP_090960747.1) or (WP_090960742.1 and WP_090960744.1 and WP_090960747.1 and WP_090965939.1) | -
D-galactose transport via ABC system (periplasm) | ATP [cytosol] + H2O [cytosol] + D-Galactose [periplasm] -> ADP [cytosol] + D-Galactose [cytosol] + H+ [cytosol] + Phosphate [cytosol] | several | 3.6.3.17 | (WP_090961820.1 and WP_090965552.1 and WP_090965612.1 and WP_090965614.1) or (WP_090965550.1 and WP_090965552.1 and WP_090965612.1 and WP_090965614.1) | -
D-galacturonate transport via proton symport, reversible (periplasm) | D-Galacturonate [periplasm] + H+ [periplasm] <-> D-Galacturonate [cytosol] + H+ [cytosol] | several | - | WP_090965933.1 | -
D-glucose transport via ABC system (periplasm) | ATP [cytosol] + H2O [cytosol] + D-Glucose [periplasm] -> ADP [cytosol] + D-Glucose [cytosol] + H+ [cytosol] + Phosphate [cytosol] | several | 3.6.3.17 | WP_090957940.1 and WP_090958008.1 and WP_090958010.1 and WP_090958012.1 | -
D-glucarate transport via proton symport, reversible (periplasm) | D-Glucarate [periplasm] + H+ [periplasm] <-> D-Glucarate [cytosol] + H+ [cytosol] | several | - | WP_090966744.1 | -
D-glucuronate transport via proton symport, reversible (periplasm) | D-Glucuronate [periplasm] + H+ [periplasm] <-> D-Glucuronate [cytosol] + H+ [cytosol] | several | - | WP_090965933.1 | -
L-glutamate transport via ABC system (periplasm) | ATP [cytosol] + H2O [cytosol] + L-Glutamate [periplasm] -> ADP [cytosol] + L-Glutamate [cytosol] + H+ [cytosol] + Phosphate [cytosol] | several | 3.6.3.21 | WP_090965995.1 and WP_090965997.1 and WP_090965999.1 and WP_090966001.1 | -
L-glutamate transport via proton symport, reversible (periplasm) | L-Glutamate [periplasm] + H+ [periplasm] <-> L-Glutamate [cytosol] + H+ [cytosol] | several | - | WP_090965162.1 | -
Glycine betaine transport via ABC system (periplasm) | ATP [cytosol] + H2O [cytosol] + Glycine betaine [periplasm] -> ADP [cytosol] + Glycine betaine [cytosol] + H+ [cytosol] + Phosphate [cytosol] | several | - | (WP_090963311.1 and WP_090963313.1 and WP_090963417.1) or (WP_090957978.1 and WP_090960770.1 and WP_090960772.1 and WP_090961272.1) | -
Glycine betaine transport via proton symport (periplasm) | Glycine betaine [periplasm] + H+ [periplasm] -> Glycine betaine [cytosol] + H+ [cytosol] | several | - | WP_090963355.1 | -
Sn-Glycerol 2-phosphate transport via ABC system (periplasm) | ATP [cytosol] + H2O [cytosol] + Glycerol 2-phosphate [periplasm] -> ADP [cytosol] + Glycerol 2-phosphate [cytosol] + H+ [cytosol] + Phosphate [cytosol] | several | - | (WP_090957940.1 and WP_090960742.1 and WP_090960744.1 and WP_090960747.1) or (WP_090960739.1 and WP_090960742.1 and WP_090960744.1 and WP_090960747.1) | -
Sn-Glycerol 3-phosphate transport via ABC system (periplasm) | ATP [cytosol] + H2O [cytosol] + Glycerol 3-phosphate [periplasm] -> ADP [cytosol] + Glycerol 3-phosphate [cytosol] + H+ [cytosol] + Phosphate [cytosol] | several | 3.6.3.20 | (WP_090957940.1 and WP_090960742.1 and WP_090960744.1 and WP_090960747.1) or (WP_090960739.1 and WP_090960742.1 and WP_090960744.1 and WP_090960747.1) or (WP_090960742.1 and WP_090960744.1 and WP_090960747.1 and WP_090965939.1) | -
Glycerol transport via channel (periplasm) | Glycerol [cytosol] <-> Glycerol [periplasm] | several | - | none (spontaneous) | -
H2O transport via diffusion (periplasm) | H2O [periplasm] <-> H2O [cytosol] | several | - | none (spontaneous) | -
Hexanoate transport via proton symport, reversible (periplasm) | H+ [periplasm] + Hexanoate (n-C6:0) [periplasm] <-> H+ [cytosol] + Hexanoate (n-C6:0) [cytosol] | several | - | - | -
L-histidine transport via ABC system (periplasm) | ATP [cytosol] + H2O [cytosol] + L-Histidine [periplasm] -> ADP [cytosol] + H+ [cytosol] + L-Histidine [cytosol] + Phosphate [cytosol] | several | 3.6.3.21 | (WP_090965638.1 and WP_090966831.1) or (WP_090965995.1 and WP_090965997.1 and WP_090965999.1 and WP_090966001.1) or (WP_090959529.1 and WP_090959532.1 and WP_090959535.1 and WP_090959538.1 and WP_090959543.1) | -
H+/K+ gastric/non-gastric P-ATPase and ABC ATPase (periplasm) | ATP [cytosol] + H2O [cytosol] + Potassium [periplasm] -> ADP [cytosol] + Potassium [cytosol] + Phosphate [cytosol] + H+ [periplasm] | several | 3.6.3.12 | WP_090965217.1 and WP_090965219.1 and WP_090965221.1 | -
ICITt kt | H+ [periplasm] + Isocitrate [periplasm] <-> H+ [cytosol] + Isocitrate [cytosol] | several | - | - | -
L-isoleucine transport via ABC system (periplasm) | ATP [cytosol] + H2O [cytosol] + L-Isoleucine [periplasm] -> ADP [cytosol] + H+ [cytosol] + L-Isoleucine [cytosol] + Phosphate [cytosol] | several | - | (WP_090965995.1 and WP_090965997.1 and WP_090965999.1 and WP_090966001.1) or (WP_090958085.1 and WP_090958089.1 and WP_090959047.1 and WP_090959546.1 and WP_090962665.1) or (WP_090962665.1 and WP_090962674.1 and WP_090965370.1 and WP_090965372.1 and WP_090965374.1) | -
Isethionate transport via ABC system (periplasm) | ATP [cytosol] + H2O [cytosol] + Isethionic acid [periplasm] -> ADP [cytosol] + H+ [cytosol] + Isethionic acid [cytosol] + Phosphate [cytosol] | several | - | WP_090958663.1 and WP_090959157.1 and WP_090965400.1 | -
KDO(2)-lipid IV A transport via ABC system (periplasm) | ATP [cytosol] + H2O [cytosol] + KDO(2)-lipid IV(A) [cytosol] -> ADP [cytosol] + H+ [cytosol] + Phosphate [cytosol] + KDO(2)-lipid IV(A) [periplasm] | several | - | WP_090963712.1 | -
L-leucine transport via ABC system (periplasm) | ATP [cytosol] + H2O [cytosol] + L-Leucine [periplasm] -> ADP [cytosol] + H+ [cytosol] + L-Leucine [cytosol] + Phosphate [cytosol] | several | - | (WP_090958085.1 and WP_090958087.1 and WP_090959047.1 and WP_090962745.1) or (WP_090965995.1 and WP_090965997.1 and WP_090965999.1 and WP_090966001.1) or (WP_090958085.1 and WP_090958089.1 and WP_090959047.1 and WP_090959546.1 and WP_090962665.1) or (WP_090959529.1 and WP_090959532.1 and WP_090959535.1 and WP_090959538.1 and WP_090959543.1) or (WP_090962665.1 and WP_090962674.1 and WP_090965370.1 and WP_090965372.1 and WP_090965374.1) | -
D-Malate transport via proton symport (2 H) (periplasm) | 2 H+ [periplasm] + D-Malate [periplasm] -> 2 H+ [cytosol] + D-Malate [cytosol] | several | - | WP_090961202.1 | -
Malate transport via proton symport (2 H) (periplasm) | 2 H+ [periplasm] + L-Malate [periplasm] -> 2 H+ [cytosol] + L-Malate [cytosol] | several | - | WP_090961202.1 | -
Methanol reversible transport via diffusion (periplasm) | Methanol [periplasm] <-> Methanol [cytosol] | several | - | none (spontaneous) | -
L-methionine transport via ABC system (periplasm) | ATP [cytosol] + H2O [cytosol] + L-Methionine [periplasm] -> ADP [cytosol] + H+ [cytosol] + L-Methionine [cytosol] + Phosphate [cytosol] | several | - | (WP_090963189.1 and WP_090965385.1) or (WP_090963189.1 and WP_090963193.1 and WP_090965385.1) or (WP_090965995.1 and WP_090965997.1 and WP_090965999.1 and WP_090966001.1) | -
Methanesulfonate transport via ABC system (periplasm) | ATP [cytosol] + H2O [cytosol] + Methanesulfonate [periplasm] -> ADP [cytosol] + H+ [cytosol] + Methanesulfonate [cytosol] + Phosphate [cytosol] | several | - | WP_090958663.1 and WP_090959157.1 and WP_090965400.1 | -
Nitrate transport via ABC system (periplasm) | ATP [cytosol] + H2O [cytosol] + Nitrate [periplasm] -> ADP [cytosol] + H+ [cytosol] + Nitrate [cytosol] + Phosphate [cytosol] | several | 3.6.3.26 | WP_090962887.1 and WP_090962889.1 | -
Nitrate transport in via proton symport (periplasm) | H+ [periplasm] + Nitrate [periplasm] -> H+ [cytosol] + Nitrate [cytosol] | several | - | WP_090965947.1 | -
Oxaloacetate transport via proton symport 2 H  periplasm | 2 H+ [periplasm] + Oxaloacetate [periplasm] -> 2 H+ [cytosol] + Oxaloacetate [cytosol] | several | - | WP_090961202.1 | -
Orotate transport via proton symport (2 H) (periplasm) | 2 H+ [periplasm] + Orotate [periplasm] -> 2 H+ [cytosol] + Orotate [cytosol] | several | - | WP_090961202.1 | -
Phosphatidate transport via ABC system (n-C12:0, periplasm) | ATP [cytosol] + H2O [cytosol] + 1,2-didodecanoyl-sn-glycerol 3-phosphate [cytosol] -> ADP [cytosol] + H+ [cytosol] + Phosphate [cytosol] + 1,2-didodecanoyl-sn-glycerol 3-phosphate [periplasm] | several | - | WP_090963712.1 | -
Phosphatidate transport via ABC system (n-C14:0, periplasm) | ATP [cytosol] + H2O [cytosol] + 1,2-ditetradecanoyl-sn-glycerol 3-phosphate [cytosol] -> ADP [cytosol] + H+ [cytosol] + Phosphate [cytosol] + 1,2-ditetradecanoyl-sn-glycerol 3-phosphate [periplasm] | several | - | WP_090963712.1 | -
Phosphatidate transport via ABC system (n-C14:1, periplasm) | ATP [cytosol] + H2O [cytosol] + 1,2-ditetradec-7-enoyl-sn-glycerol 3-phosphate [cytosol] -> ADP [cytosol] + H+ [cytosol] + Phosphate [cytosol] + 1,2-ditetradec-7-enoyl-sn-glycerol 3-phosphate [periplasm] | several | - | WP_090963712.1 | -
Phosphatidate transport via ABC system (n-C16:0, periplasm) | ATP [cytosol] + H2O [cytosol] + 1,2-dihexadecanoyl-sn-glycerol 3-phosphate [cytosol] -> ADP [cytosol] + H+ [cytosol] + Phosphate [cytosol] + 1,2-dihexadecanoyl-sn-glycerol 3-phosphate [periplasm] | several | - | WP_090963712.1 | -
Phosphatidate transport via ABC system (n-C16:1, periplasm) | ATP [cytosol] + H2O [cytosol] + 1,2-dihexadec-9-enoyl-sn-glycerol 3-phosphate [cytosol] -> ADP [cytosol] + H+ [cytosol] + Phosphate [cytosol] + 1,2-dihexadec-9-enoyl-sn-glycerol 3-phosphate [periplasm] | several | - | WP_090963712.1 | -
Phosphatidate transport via ABC system (n-C18:0, periplasm) | ATP [cytosol] + H2O [cytosol] + 1,2-dioctadecanoyl-sn-glycerol 3-phosphate [cytosol] -> ADP [cytosol] + H+ [cytosol] + Phosphate [cytosol] + 1,2-dioctadecanoyl-sn-glycerol 3-phosphate [periplasm] | several | - | WP_090963712.1 | -
Phosphatidate transport via ABC system (n-C18:1, periplasm) | ATP [cytosol] + H2O [cytosol] + 1,2-dioctadec-11-enoyl-sn-glycerol 3-phosphate [cytosol] -> ADP [cytosol] + H+ [cytosol] + Phosphate [cytosol] + 1,2-dioctadec-11-enoyl-sn-glycerol 3-phosphate [periplasm] | several | - | WP_090963712.1 | -
Phenylacetic acid transport via sodium symport MSF | Sodium [periplasm] + Phenylacetic acid [periplasm] <-> Sodium [cytosol] + Phenylacetic acid [cytosol] | several | - | - | -
Phosphatidylethanolamine transport via ABC system (n-C12:0, periplasm) | ATP [cytosol] + H2O [cytosol] + Phosphatidylethanolamine (didodecanoyl, n-C12:0) [cytosol] -> ADP [cytosol] + H+ [cytosol] + Phosphate [cytosol] + Phosphatidylethanolamine (didodecanoyl, n-C12:0) [periplasm] | several | - | WP_090963712.1 | -
Phosphatidylethanolamine transport via ABC system (n-C14:0, periplasm) | ATP [cytosol] + H2O [cytosol] + Phosphatidylethanolamine (ditetradecanoyl, n-C14:0) [cytosol] -> ADP [cytosol] + H+ [cytosol] + Phosphate [cytosol] + Phosphatidylethanolamine (ditetradecanoyl, n-C14:0) [periplasm] | several | - | WP_090963712.1 | -
Phosphatidylethanolamine transport via ABC system (n-C14:1, periplasm) | ATP [cytosol] + H2O [cytosol] + Phosphatidylethanolamine (ditetradec-7-enoyl, n-C14:1) [cytosol] -> ADP [cytosol] + H+ [cytosol] + Phosphate [cytosol] + Phosphatidylethanolamine (ditetradec-7-enoyl, n-C14:1) [periplasm] | several | - | WP_090963712.1 | -
Phosphatidylethanolamine transport via ABC system (n-C16:0, periplasm) | ATP [cytosol] + H2O [cytosol] + Phosphatidylethanolamine (dihexadecanoyl, n-C16:0) [cytosol] -> ADP [cytosol] + H+ [cytosol] + Phosphate [cytosol] + Phosphatidylethanolamine (dihexadecanoyl, n-C16:0) [periplasm] | several | - | WP_090963712.1 | -
Phosphatidylethanolamine transport via ABC system (n-C16:1, periplasm) | ATP [cytosol] + H2O [cytosol] + Phosphatidylethanolamine (dihexadec-9enoyl, n-C16:1) [cytosol] -> ADP [cytosol] + H+ [cytosol] + Phosphate [cytosol] + Phosphatidylethanolamine (dihexadec-9enoyl, n-C16:1) [periplasm] | several | - | WP_090963712.1 | -
Phosphatidylethanolamine transport via ABC system (n-C18:0, periplasm) | ATP [cytosol] + H2O [cytosol] + Phosphatidylethanolamine (dioctadecanoyl, n-C18:0) [cytosol] -> ADP [cytosol] + H+ [cytosol] + Phosphate [cytosol] + Phosphatidylethanolamine (dioctadecanoyl, n-C18:0) [periplasm] | several | - | WP_090963712.1 | -
Phosphatidylethanolamine transport via ABC system (n-C18:1, periplasm) | ATP [cytosol] + H2O [cytosol] + Phosphatidylethanolamine (dioctadec-11-enoyl, n-C18:1) [cytosol] -> ADP [cytosol] + H+ [cytosol] + Phosphate [cytosol] + Phosphatidylethanolamine (dioctadec-11-enoyl, n-C18:1) [periplasm] | several | - | WP_090963712.1 | -
Phosphatidylglycerol transport via ABC system (n-C12:0, periplasm) | ATP [cytosol] + H2O [cytosol] + Phosphatidylglycerol (didodecanoyl, n-C12:0) [cytosol] -> ADP [cytosol] + H+ [cytosol] + Phosphate [cytosol] + Phosphatidylglycerol (didodecanoyl, n-C12:0) [periplasm] | several | - | WP_090963712.1 | -
Phosphatidylglycerol transport via ABC system (n-C14:0, periplasm) | ATP [cytosol] + H2O [cytosol] + Phosphatidylglycerol (ditetradecanoyl, n-C14:0) [cytosol] -> ADP [cytosol] + H+ [cytosol] + Phosphate [cytosol] + Phosphatidylglycerol (ditetradecanoyl, n-C14:0) [periplasm] | several | - | WP_090963712.1 | -
Phosphatidylglycerol transport via ABC system (n-C14:1, periplasm) | ATP [cytosol] + H2O [cytosol] + Phosphatidylglycerol (ditetradec-7-enoyl, n-C14:1) [cytosol] -> ADP [cytosol] + H+ [cytosol] + Phosphate [cytosol] + Phosphatidylglycerol (ditetradec-7-enoyl, n-C14:1) [periplasm] | several | - | WP_090963712.1 | -
Phosphatidylglycerol transport via ABC system (n-C16:0, periplasm) | ATP [cytosol] + H2O [cytosol] + Phosphatidylglycerol (dihexadecanoyl, n-C16:0) [cytosol] -> ADP [cytosol] + H+ [cytosol] + Phosphate [cytosol] + Phosphatidylglycerol (dihexadecanoyl, n-C16:0) [periplasm] | several | - | WP_090963712.1 | -
Phosphatidylglycerol transport via ABC system (n-C16:1, periplasm) | ATP [cytosol] + H2O [cytosol] + Phosphatidylglycerol (dihexadec-9-enoyl, n-C16:1) [cytosol] -> ADP [cytosol] + H+ [cytosol] + Phosphate [cytosol] + Phosphatidylglycerol (dihexadec-9-enoyl, n-C16:1) [periplasm] | several | - | WP_090963712.1 | -
Phosphatidylglycerol transport via ABC system (n-C18:0, periplasm) | ATP [cytosol] + H2O [cytosol] + Phosphatidylglycerol (dioctadecanoyl, n-C18:0) [cytosol] -> ADP [cytosol] + H+ [cytosol] + Phosphate [cytosol] + Phosphatidylglycerol (dioctadecanoyl, n-C18:0) [periplasm] | several | - | WP_090963712.1 | -
Phosphatidylglycerol transport via ABC system (n-C18:1, periplasm) | ATP [cytosol] + H2O [cytosol] + Phosphatidylglycerol (dioctadec-11-enoyl, n-C18:1) [cytosol] -> ADP [cytosol] + H+ [cytosol] + Phosphate [cytosol] + Phosphatidylglycerol (dioctadec-11-enoyl, n-C18:1) [periplasm] | several | - | WP_090963712.1 | -
Phosphatidylglycerophosphate transport via ABC system (n-C12:0, periplasm) | ATP [cytosol] + H2O [cytosol] + Phosphatidylglycerophosphate (didodecanoyl, n-C12:0) [cytosol] -> ADP [cytosol] + H+ [cytosol] + Phosphate [cytosol] + Phosphatidylglycerophosphate (didodecanoyl, n-C12:0) [periplasm] | several | - | WP_090963712.1 | -
Phosphatidylglycerophosphate transport via ABC system (n-C14:0, periplasm) | ATP [cytosol] + H2O [cytosol] + Phosphatidylglycerophosphate (ditetradecanoyl, n-C14:0) [cytosol] -> ADP [cytosol] + H+ [cytosol] + Phosphate [cytosol] + Phosphatidylglycerophosphate (ditetradecanoyl, n-C14:0) [periplasm] | several | - | WP_090963712.1 | -
Phosphatidylglycerophosphate transport via ABC system (n-C14:1, periplasm) | ATP [cytosol] + H2O [cytosol] + Phosphatidylglycerophosphate (ditetradec-7-enoyl, n-C14:1) [cytosol] -> ADP [cytosol] + H+ [cytosol] + Phosphate [cytosol] + Phosphatidylglycerophosphate (ditetradec-7-enoyl, n-C14:1) [periplasm] | several | - | WP_090963712.1 | -
Phosphatidylglycerophosphate transport via ABC system (n-C16:0, periplasm) | ATP [cytosol] + H2O [cytosol] + Phosphatidylglycerophosphate (dihexadecanoyl, n-C16:0) [cytosol] -> ADP [cytosol] + H+ [cytosol] + Phosphate [cytosol] + Phosphatidylglycerophosphate (dihexadecanoyl, n-C16:0) [periplasm] | several | - | WP_090963712.1 | -
Phosphatidylglycerophosphate transport via ABC system (n-C16:1, periplasm) | ATP [cytosol] + H2O [cytosol] + Phosphatidylglycerophosphate (dihexadec-9-enoyl, n-C16:1) [cytosol] -> ADP [cytosol] + H+ [cytosol] + Phosphate [cytosol] + Phosphatidylglycerophosphate (dihexadec-9-enoyl, n-C16:1) [periplasm] | several | - | WP_090963712.1 | -
Phosphatidylglycerophosphate transport via ABC system (n-C18:0, periplasm) | ATP [cytosol] + H2O [cytosol] + Phosphatidylglycerophosphate (dioctadecanoyl, n-C18:0) [cytosol] -> ADP [cytosol] + H+ [cytosol] + Phosphate [cytosol] + Phosphatidylglycerophosphate (dioctadecanoyl, n-C18:0) [periplasm] | several | - | WP_090963712.1 | -
Phosphatidylglycerophosphate transport via ABC system (n-C18:1, periplasm) | ATP [cytosol] + H2O [cytosol] + Phosphatidylglycerophosphate (dioctadec-11-enoyl, n-C18:1) [cytosol] -> ADP [cytosol] + H+ [cytosol] + Phosphate [cytosol] + Phosphatidylglycerophosphate (dioctadec-11-enoyl, n-C18:1) [periplasm] | several | - | WP_090963712.1 | -
Phosphate transport in via three Na+ symporter (periplasm) | 3 Sodium [periplasm] + Phosphate [periplasm] -> 3 Sodium [cytosol] + Phosphate [cytosol] | several | - | WP_090966635.1 | -
Na+/Propionate symporter (periplasm) | Sodium [periplasm] + Propionate (n-C3:0) [periplasm] -> Sodium [cytosol] + Propionate (n-C3:0) [cytosol] | several | - | - | -
L-proline transport via ABC system (periplasm) | ATP [cytosol] + H2O [cytosol] + L-Proline [periplasm] -> ADP [cytosol] + H+ [cytosol] + Phosphate [cytosol] + L-Proline [cytosol] | several | - | (WP_090963311.1 and WP_090963313.1 and WP_090963417.1) or (WP_090965995.1 and WP_090965997.1 and WP_090965999.1 and WP_090966001.1) or (WP_090959529.1 and WP_090959532.1 and WP_090959535.1 and WP_090959538.1 and WP_090959543.1) | -
L-proline reversible transport via proton symport (periplasm) | H+ [periplasm] + L-Proline [periplasm] <-> H+ [cytosol] + L-Proline [cytosol] | several | - | WP_090963355.1 | -
L-Prolinylglycine (Pro-Gly) transport via ABC system (periplasm) | ATP [cytosol] + H2O [cytosol] + L-Prolinylglycine [periplasm] -> ADP [cytosol] + H+ [cytosol] + Phosphate [cytosol] + L-Prolinylglycine [cytosol] | several | - | WP_055890215.1 and WP_090961127.1 and WP_090961130.1 and WP_090961133.1 and WP_090961136.1 | -
Putrescine transport via ABC system (periplasm) | ATP [cytosol] + H2O [cytosol] + Putrescine [periplasm] -> ADP [cytosol] + H+ [cytosol] + Phosphate [cytosol] + Putrescine [cytosol] | several | 3.6.3.31 | WP_090963089.1 or (WP_090962415.1 and WP_090962919.1 and WP_090962920.1 and WP_090962921.1) or (WP_090962615.1 and WP_090965735.1 and WP_090965737.1 and WP_090965739.1) or (WP_090962918.1 and WP_090962919.1 and WP_090962920.1 and WP_090962921.1) or (WP_090963084.1 and WP_090963087.1 and WP_090963089.1 and WP_090963091.1) | -
D-ribose transport via ABC system (periplasm) | ATP [cytosol] + H2O [cytosol] + D-Ribose [periplasm] -> ADP [cytosol] + H+ [cytosol] + Phosphate [cytosol] + D-Ribose [cytosol] | several | 3.6.3.17 | WP_090964803.1 or (WP_090964714.1 and WP_090964716.1 and WP_090964802.1) or (WP_090965550.1 and WP_090965552.1 and WP_090965614.1) or (WP_090961820.1 and WP_090965552.1 and WP_090965612.1 and WP_090965614.1) or (WP_090962704.1 and WP_090964102.1 and WP_090964718.1 and WP_090964904.1) or (WP_090965550.1 and WP_090965552.1 and WP_090965612.1 and WP_090965614.1) | -
Salmochelin S4 transport via ABC system periplasm | ATP [cytosol] + H2O [cytosol] + Salmochelin-S4 [cytosol] -> ADP [cytosol] + H+ [cytosol] + Phosphate [cytosol] + Salmochelin-S4 [periplasm] | several | - | WP_090963153.1 or WP_090966076.1 | -
L-serine reversible transport via proton symport (periplasm) | H+ [periplasm] + L-Serine [periplasm] <-> H+ [cytosol] + L-Serine [cytosol] | several | - | - | -
Sulfite transport via ABC system (periplasm) | ATP [cytosol] + H2O [cytosol] + Sulfite [periplasm] -> ADP [cytosol] + H+ [cytosol] + Phosphate [cytosol] + Sulfite [cytosol] | several | - | WP_090963682.1 and WP_090963684.1 and WP_090963686.1 and WP_090963688.1 | -
Sulfoacetate transport via ABC system (periplasm) | ATP [cytosol] + H2O [cytosol] + Sulfoacetate [periplasm] -> ADP [cytosol] + H+ [cytosol] + Phosphate [cytosol] + Sulfoacetate [cytosol] | several | - | WP_090958663.1 and WP_090959157.1 and WP_090965400.1 | -
D Tagatose transport via PEPPyr PTS periplasm | Phosphoenolpyruvate [cytosol] + D-Tagatose [periplasm] -> Pyruvate [cytosol] + D-Tagatose-1-phosphate [cytosol] | several | - | - | -
Taurine transport via ABC system (periplasm) | ATP [cytosol] + H2O [cytosol] + Taurine [periplasm] -> ADP [cytosol] + H+ [cytosol] + Phosphate [cytosol] + Taurine [cytosol] | several | 3.6.3.36 | WP_090958663.1 and WP_090959157.1 and WP_090965400.1 | -
UHBZ1t LPAREN pp RPAREN | H+ [periplasm] + 4-Hydroxybenzoate [periplasm] <-> 4-Hydroxybenzoate [cytosol] + H+ [cytosol] | several | - | - | -
Urea transport via facilitate diffusion (periplasm) | Urea [periplasm] <-> Urea [cytosol] | several | - | - | -
L-valine transport via ABC system (periplasm) | ATP [cytosol] + H2O [cytosol] + L-Valine [periplasm] -> ADP [cytosol] + H+ [cytosol] + Phosphate [cytosol] + L-Valine [cytosol] | several | - | (WP_090965995.1 and WP_090965997.1 and WP_090965999.1 and WP_090966001.1) or (WP_090958085.1 and WP_090958089.1 and WP_090959047.1 and WP_090959546.1 and WP_090962665.1) or (WP_090962665.1 and WP_090962674.1 and WP_090965370.1 and WP_090965372.1 and WP_090965374.1) | -
L-arabinose transport via proton symport (periplasm) | L-Arabinose [periplasm] + H+ [periplasm] <-> L-Arabinose [cytosol] + H+ [cytosol] | several | - | - | -
L-arabinose transport via proton antiport (periplasm) | L-Arabinose [cytosol] + H+ [periplasm] -> H+ [cytosol] + L-Arabinose [periplasm] | several | - | WP_090963348.1 or WP_090965227.1 | -
L-arginine transport via ABC system (periplasm) | ATP [cytosol] + H2O [cytosol] + L-Arginine [periplasm] -> ADP [cytosol] + L-Arginine [cytosol] + H+ [cytosol] + Phosphate [cytosol] | several | 3.6.3.21 | (WP_090965638.1 and WP_090966831.1) or (WP_090965995.1 and WP_090965997.1 and WP_090965999.1 and WP_090966001.1) | -
L-arginine transport out via proton antiport (cytoplasm to periplasm) | L-Arginine [cytosol] + H+ [periplasm] -> H+ [cytosol] + L-Arginine [periplasm] | several | - | WP_090958027.1 | -
D-carnitine outward transport (H+ antiport) | D-Carnitine [periplasm] + H+ [periplasm] <-> D-Carnitine [cytosol] + H+ [cytosol] | several | - | WP_090963355.1 | -
L-carnitine/D-carnitine antiporter (periplasm) | D-Carnitine [cytosol] + L-Carnitine [periplasm] -> L-Carnitine [cytosol] + D-Carnitine [periplasm] | several | - | - | -
L-cysteine export via ABC system (cytoplasm to periplasm) | ATP [cytosol] + L-Cysteine [cytosol] + H2O [cytosol] -> ADP [cytosol] + H+ [cytosol] + Phosphate [cytosol] + L-Cysteine [periplasm] | several | 3.6.3.21 | WP_090961373.1 | -
L-cysteine uptake via ABC system (periplasm) | ATP [cytosol] + H2O [cytosol] + L-Cysteine [periplasm] -> ADP [cytosol] + L-Cysteine [cytosol] + H+ [cytosol] + Phosphate [cytosol] | several | 3.6.3.21 | WP_090964989.1 and WP_090965638.1 and WP_090965689.1 | -
L-cysteine export via facilitated transport | L-Cysteine [cytosol] -> L-Cysteine [periplasm] | several | - | WP_090962275.1 or WP_090962811.1 or WP_090965091.1 | -
Formate transport via proton symport (uptake only, periplasm) | Formate [periplasm] + H+ [periplasm] -> Formate [cytosol] + H+ [cytosol] | several | - | WP_090963323.1 | -
Formate transport via diffusion (cytoplasm to periplasm) | Formate [cytosol] -> Formate [periplasm] | several | - | WP_090963323.1 | -
Oxalate:Formate antiporter (periplasm) | Formate [cytosol] + Oxalate [periplasm] <-> Oxalate [cytosol] + Formate [periplasm] | several | - | - | -
Glutathione export via ABC system (cytoplasm to periplasm) | ATP [cytosol] + Reduced glutathione [cytosol] + H2O [cytosol] -> ADP [cytosol] + H+ [cytosol] + Phosphate [cytosol] + Reduced glutathione [periplasm] | several | - | WP_090961373.1 | -
Reduced glutathione via ABC system (periplasm) | ATP [cytosol] + H2O [cytosol] + Reduced glutathione [periplasm] -> ADP [cytosol] + Reduced glutathione [cytosol] + H+ [cytosol] + Phosphate [cytosol] | several | - | WP_090958785.1 and WP_090964951.1 and WP_090965016.1 and WP_090965513.1 | -
Indole transport via proton symport, irreversible (periplasm) | H+ [cytosol] + Indole [cytosol] -> H+ [periplasm] + Indole [periplasm] | several | - | WP_090958993.1 or WP_090965573.1 or (WP_090958271.1 and WP_090958995.1) or (WP_090958993.1 and WP_090958995.1) or (WP_090958271.1 and WP_090958995.1 and WP_090960231.1) | -
Indole transport via proton symport, reversible (periplasm) | H+ [periplasm] + Indole [periplasm] <-> H+ [cytosol] + Indole [cytosol] | several | - | - | -
Lactose transport via proton aniport (periplasm) | Lactose [cytosol] + H+ [periplasm] -> H+ [cytosol] + Lactose [periplasm] | several | - | WP_090963348.1 or WP_090965227.1 | -
Lactose transport via proton symport (periplasm) | H+ [periplasm] + Lactose [periplasm] <-> H+ [cytosol] + Lactose [cytosol] | several | - | - | -
L-lysine transport via ABC system (periplasm) | ATP [cytosol] + H2O [cytosol] + L-Lysine [periplasm] -> ADP [cytosol] + H+ [cytosol] + L-Lysine [cytosol] + Phosphate [cytosol] | several | 3.6.3.21 | (WP_090965638.1 and WP_090966831.1) or (WP_090960285.1 and WP_090960288.1 and WP_090964765.1 and WP_090966316.1) | -
L-lysine transport out via proton antiport (cytoplasm to periplasm) | L-Lysine [cytosol] + H+ [periplasm] -> H+ [cytosol] + L-Lysine [periplasm] | several | - | WP_090958027.1 or WP_090961593.1 | -
Melibiose transport in via symport (periplasm) | H+ [periplasm] + Melibiose [periplasm] -> H+ [cytosol] + Melibiose [cytosol] | several | - | - | -
Melibiose transport in via antiport (periplasm) | Melibiose [cytosol] + H+ [periplasm] -> H+ [cytosol] + Melibiose [periplasm] | several | - | WP_090963348.1 or WP_090965227.1 | -
Spermidine transport via ABC system (periplasm) | ATP [cytosol] + H2O [cytosol] + Spermidine [periplasm] -> ADP [cytosol] + H+ [cytosol] + Phosphate [cytosol] + Spermidine [cytosol] | several | 3.6.3.31 | (WP_090962615.1 and WP_090965735.1 and WP_090965737.1 and WP_090965739.1) or (WP_090963084.1 and WP_090963087.1 and WP_090963089.1 and WP_090963091.1) | -
Spermidine transport out via proton antiport (periplasm) | Spermidine [cytosol] + H+ [periplasm] -> H+ [cytosol] + Spermidine [periplasm] | several | - | - | -
Succinate transport via proton symport (2 H) (periplasm) | 2 H+ [periplasm] + Succinate [periplasm] -> 2 H+ [cytosol] + Succinate [cytosol] | several | - | WP_090961202.1 | -
Succinate transport out via proton antiport (periplasm) | Succinate [cytosol] + H+ [periplasm] -> H+ [cytosol] + Succinate [periplasm] | several | - | - | -
L-threonine transport via ABC system (periplasm) | ATP [cytosol] + H2O [cytosol] + L-Threonine [periplasm] -> ADP [cytosol] + H+ [cytosol] + Phosphate [cytosol] + L-Threonine [cytosol] | several | - | WP_090958085.1 and WP_090958089.1 and WP_090959047.1 and WP_090959546.1 and WP_090962665.1 | -
L-threonine efflux transport via proton antiport (periplasm) | L-Threonine [cytosol] + H+ [periplasm] -> H+ [cytosol] + L-Threonine [periplasm] | several | - | WP_090966725.1 | -

Genes: WP_090965253.1, WP_090961202.1, WP_055890215.1, WP_090961127.1, WP_090961130.1, WP_090961133.1, WP_090961136.1, WP_090958724.1, WP_090963244.1, WP_090964936.1, WP_090964938.1, WP_090964970.1, WP_090964941.1, WP_090964940.1, WP_090964966.1, WP_090963348.1, WP_090965227.1, WP_090965638.1, WP_090966831.1, WP_090965995.1, WP_090965997.1, WP_090965999.1, WP_090966001.1, WP_090958027.1, WP_061934880.1, WP_090965162.1, WP_090958663.1, WP_090959157.1, WP_090965400.1, WP_090965723.1, WP_090957978.1, WP_090960770.1, WP_090960772.1, WP_090961272.1, WP_090962468.1, WP_090963355.1, WP_090963682.1, WP_090963684.1, WP_090963686.1, WP_090963688.1, WP_090961373.1, WP_090964989.1, WP_090965689.1, WP_090962275.1, WP_090962811.1, WP_090965091.1, WP_090960710.1, WP_090961429.1, WP_090963153.1, WP_090966076.1, WP_090963323.1, WP_090957940.1, WP_090960742.1, WP_090960744.1, WP_090960747.1, WP_090960739.1, WP_090965939.1, WP_090961820.1, WP_090965552.1, WP_090965612.1, WP_090965614.1, WP_090965550.1, WP_090965933.1, WP_090958008.1, WP_090958010.1, WP_090958012.1, WP_090966744.1, WP_090963311.1, WP_090963313.1, WP_090963417.1, WP_090958785.1, WP_090964951.1, WP_090965016.1, WP_090965513.1, WP_090959529.1, WP_090959532.1, WP_090959535.1, WP_090959538.1, WP_090959543.1, WP_090965217.1, WP_090965219.1, WP_090965221.1, WP_090958085.1, WP_090958089.1, WP_090959047.1, WP_090959546.1, WP_090962665.1, WP_090962674.1, WP_090965370.1, WP_090965372.1, WP_090965374.1, WP_090958993.1, WP_090965573.1, WP_090958271.1, WP_090958995.1, WP_090960231.1, WP_090963712.1, WP_090958087.1, WP_090962745.1, WP_090960285.1, WP_090960288.1, WP_090964765.1, WP_090966316.1, WP_090961593.1, WP_090963189.1, WP_090965385.1, WP_090963193.1, WP_090962887.1, WP_090962889.1, WP_090965947.1, WP_090966635.1, WP_090963089.1, WP_090962415.1, WP_090962919.1, WP_090962920.1, WP_090962921.1, WP_090962615.1, WP_090965735.1, WP_090965737.1, WP_090965739.1, WP_090962918.1, WP_090963084.1, WP_090963087.1, WP_090963091.1, WP_090964803.1, WP_090964714.1, WP_090964716.1, WP_090964802.1, WP_090962704.1, WP_090964102.1, WP_090964718.1, WP_090964904.1, WP_090966725.1

Subsystem: Transport, Inner Membrane